Chromatin organisation > post-translational histone modification > histone deacetylation > HD1 histone deacetylase family > class-I histone deacetylase activities > HDA9-PWR deacetylation complex > component PWR
Magnolia biondii, MapMan bin assignment (PLAZA 5.0)

Identifier: 12.3.2.1.1.1.2
Parent bin: Chromatin organisation > post-translational histone modification > histone deacetylation > HD1 histone deacetylase family > class-I histone deacetylase activities > HDA9-PWR deacetylation complex

Genes assigned to this bin (2):
- MBI14_g09786_MAGBIO
- MBI15_g28963_MAGBIO
